Organism: Lotus japonicus
Source: MapMan bin assignment (MapMan store resource 543)

Genes assigned to this bin (2):
- lotjagi4g1v0351800
- lotjagi6g1v0045000

MapMan bin: Protein homeostasis > ubiquitin-proteasome system > 26S proteasome > 19S regulatory particle > base subcomplex > regulatory component RPT3
Identifier: 19.2.5.2.1.3
Parent bin: Protein homeostasis > ubiquitin-proteasome system > 26S proteasome > 19S regulatory particle > base subcomplex
